Pathway: Arginine and proline metabolism - Cupriavidus basilensis
KEGG pathway cbw00330
Organism: Cupriavidus basilensis (Prokaryotes > Bacteria > Betaproteobacteria > Cupriavidus)
Genes are placed on KEGG's reference pathway by orthology. The organism may not use every step.
Class: Metabolism > Amino acid metabolism

## Proline biosynthesis, glutamate => proline (module M00015, complete in this genome)
(1) L-Glutamate => L-Glutamyl 5-phosphate. ATP + L-Glutamate <=> ADP + L-Glutamyl 5-phosphate (R00239, EC 2.7.2.11). Catalysed by glutamate 5-kinase: RR42_m3650.
(2) L-Glutamyl 5-phosphate => L-Glutamate 5-semialdehyde. L-Glutamate 5-semialdehyde + Orthophosphate + NADP+ <=> L-Glutamyl 5-phosphate + NADPH + H+ (R03313, EC 1.2.1.41). Catalysed by glutamate-5-semialdehyde dehydrogenase: RR42_m3568.
(3) L-Glutamate 5-semialdehyde <=> (S)-1-Pyrroline-5-carboxylate. L-Glutamate 5-semialdehyde <=> (S)-1-Pyrroline-5-carboxylate + H2O (R03314). Non-enzymatic.
(4) (S)-1-Pyrroline-5-carboxylate <=> L-Proline. L-Proline + NADP+ <=> (S)-1-Pyrroline-5-carboxylate + NADPH + H+ (R01251, EC 1.5.1.2). Catalysed by pyrroline-5-carboxylate reductase: RR42_m3533.

## Proline degradation, proline => glutamate (module M00970, complete in this genome)
(1) L-Proline => (S)-1-Pyrroline-5-carboxylate. L-Proline + Quinone <=> (S)-1-Pyrroline-5-carboxylate + Hydroquinone (R01253, EC 1.5.5.2). Catalysed by RHH-type transcriptional regulator, proline utilization regulon repressor / proline dehydrogenase / delta 1-pyrroline-5-carboxylate dehydrogenase: RR42_m4098.
(2) (S)-1-Pyrroline-5-carboxylate <=> L-Glutamate 5-semialdehyde. L-Glutamate 5-semialdehyde <=> (S)-1-Pyrroline-5-carboxylate + H2O (R03314). Non-enzymatic.
(3) L-Glutamate 5-semialdehyde => L-Glutamate. L-Glutamate 5-semialdehyde + NADP+ + H2O <=> L-Glutamate + NADPH + H+ (R13148, EC 1.2.1.88). Catalysed by RHH-type transcriptional regulator, proline utilization regulon repressor / proline dehydrogenase / delta 1-pyrroline-5-carboxylate dehydrogenase: RR42_m4098.

## Polyamine biosynthesis, arginine => agmatine => putrescine => spermidine (module M00133, partly present)
(1) L-Arginine => Agmatine. L-Arginine <=> Agmatine + CO2 (R00566, EC 4.1.1.19). Catalysed by arginine decarboxylase: RR42_m3247.
(2) Agmatine => Putrescine. Reaction R01157. No gene is listed for this step.
(3) New starting compound: S-Adenosyl-L-methionine => S-Adenosylmethioninamine. S-Adenosyl-L-methionine + H+ <=> S-Adenosylmethioninamine + CO2 (R00178, EC 4.1.1.50). Catalysed by S-adenosylmethionine decarboxylase: RR42_m4047.
(4) S-Adenosylmethioninamine + Putrescine => Spermidine. S-Adenosylmethioninamine + Putrescine <=> 5'-Methylthioadenosine + Spermidine (R01920, EC 2.5.1.16). Catalysed by spermidine synthase: RR42_m3578, RR42_m4052, RR42_s2654.

## GABA biosynthesis, prokaryotes, putrescine => GABA (module M00136, partly present)
(1) Putrescine => gamma-L-Glutamylputrescine. Reaction R07414. No gene is listed for this step.
(2) gamma-L-Glutamylputrescine => gamma-Glutamyl-gamma-aminobutyraldehyde. gamma-L-Glutamylputrescine + H2O + Oxygen <=> gamma-Glutamyl-gamma-aminobutyraldehyde + Ammonia + Hydrogen peroxide (R07415, EC 1.4.3.-). Catalysed by gamma-glutamylputrescine oxidase: RR42_s0781.
(3) gamma-Glutamyl-gamma-aminobutyraldehyde => 4-(L-gamma-Glutamylamino)butanoate. gamma-Glutamyl-gamma-aminobutyraldehyde + NAD+ + H2O <=> 4-(L-gamma-Glutamylamino)butanoate + NADH + H+ (R07417, EC 1.2.1.99). Catalysed by 4-(gamma-glutamylamino)butanal dehydrogenase: RR42_s0137, RR42_s1123. Alternatively: gamma-Glutamyl-gamma-aminobutyraldehyde + NADP+ + H2O <=> 4-(L-gamma-Glutamylamino)butanoate + NADPH + H+ (R07418, EC 1.2.1.99). Catalysed by 4-(gamma-glutamylamino)butanal dehydrogenase: RR42_s0137, RR42_s1123.
(4) 4-(L-gamma-Glutamylamino)butanoate => 4-Aminobutanoate. Reaction R07419. No gene is listed for this step.

## GABA biosynthesis, eukaryotes, putrescine => GABA (module M00135, partly present)
(1) Putrescine => N-Acetylputrescine. Reaction R01156. No gene is listed for this step.
(2) N-Acetylputrescine => N4-Acetylaminobutanal. N-Acetylputrescine + H2O + Oxygen <=> N4-Acetylaminobutanal + Ammonia + Hydrogen peroxide (R04025, EC 1.4.3.4). Catalysed by monoamine oxidase: RR42_s0783, RR42_s0785, RR42_s0787.
(3) N4-Acetylaminobutanal => 4-Acetamidobutanoate. N4-Acetylaminobutanal + NAD+ + H2O <=> 4-Acetamidobutanoate + NADH + H+ (R05050, EC 1.2.1.3). Catalysed by aldehyde dehydrogenase (NAD+): RR42_m0885, RR42_m2285, RR42_m2291, RR42_s0736, RR42_s0828, RR42_s0861, RR42_s1455, RR42_s1907.
(4) 4-Acetamidobutanoate => 4-Aminobutanoate. Reaction R01987. No gene is listed for this step.

## Further reactions
(S)-1-Pyrroline-5-carboxylate <=> L-Proline. L-Proline + NAD+ <=> (S)-1-Pyrroline-5-carboxylate + NADH + H+ (R01248, EC 1.5.1.2). Catalysed by pyrroline-5-carboxylate reductase: RR42_m3533.
L-Arginine => L-Ornithine. L-Arginine + 2 H2O <=> L-Ornithine + CO2 + 2 Ammonia (R13308, EC 3.5.3.27). Catalysed by arginine dihydrolase: RR42_m0814.
4-Guanidinobutanamide => 4-Guanidinobutanoate. 4-Guanidinobutanamide + H2O <=> 4-Guanidinobutanoate + Ammonia (R03180, EC 3.5.1.4). Catalysed by amidase: RR42_m1604, RR42_s0271, RR42_s1596, RR42_s3195, RR42_s3226.
4-Guanidinobutanoate <=> 4-Aminobutanoate. 4-Guanidinobutanoate + H2O <=> 4-Aminobutanoate + Urea (R01990, EC 3.5.3.7). Catalysed by guanidinobutyrase: RR42_m0505.
Octopine => L-Arginine. Octopine + H2O + Acceptor <=> L-Arginine + Pyruvate + Reduced acceptor (R12707). Catalysed by octopine oxidase subunit A: RR42_s1843; octopine oxidase subunit B: RR42_s1845.
4-Aminobutyraldehyde => 4-Aminobutanoate. 4-Aminobutyraldehyde + NADP+ + H2O <=> 4-Aminobutanoate + NADPH + H+ (R01986, EC 1.2.1.3). Catalysed by aldehyde dehydrogenase (NAD+): RR42_m0885, RR42_m2285, RR42_m2291, RR42_s0736, RR42_s0828, RR42_s0861, RR42_s1455, RR42_s1907.
4-Aminobutyraldehyde => 4-Aminobutanoate. 4-Aminobutyraldehyde + NAD+ + H2O <=> 4-Aminobutanoate + NADH + H+ (R02549, EC 1.2.1.3). Catalysed by aldehyde dehydrogenase (NAD+): RR42_m0885, RR42_m2285, RR42_m2291, RR42_s0736, RR42_s0828, RR42_s0861, RR42_s1455, RR42_s1907.
Spermidine => 4-Aminobutyraldehyde. Spermidine + Oxygen + H2O <=> 1,3-Diaminopropane + 4-Aminobutyraldehyde + Hydrogen peroxide (R01914, EC 1.5.99.6). Catalysed by spermidine dehydrogenase: RR42_m2171.
Spermidine => 4-Aminobutyraldehyde. Spermidine + Acceptor + H2O <=> 1,3-Diaminopropane + 4-Aminobutyraldehyde + Reduced acceptor (R01915, EC 1.5.99.6). Catalysed by spermidine dehydrogenase: RR42_m2171.
Creatinine => N-Methylhydantoin. Creatinine + H2O <=> N-Methylhydantoin + Ammonia (R02922, EC 3.5.4.21). Catalysed by cytosine/creatinine deaminase: RR42_s2086.
N-Methylhydantoin <=> N-Carbamoylsarcosine. ATP + N-Methylhydantoin + 2 H2O <=> ADP + Orthophosphate + N-Carbamoylsarcosine (R03187, EC 3.5.2.14). Catalysed by N-methylhydantoinase A: RR42_m2080, RR42_s0434, RR42_s0951; N-methylhydantoinase B: RR42_s0435.
L-Glutamate 5-semialdehyde => L-Glutamate. L-Glutamate 5-semialdehyde + NAD+ + H2O <=> L-Glutamate + NADH + H+ (R00245, EC 1.2.1.88). Catalysed by RHH-type transcriptional regulator, proline utilization regulon repressor / proline dehydrogenase / delta 1-pyrroline-5-carboxylate dehydrogenase: RR42_m4098.
(S)-1-Pyrroline-5-carboxylate => L-Glutamate. (S)-1-Pyrroline-5-carboxylate + NAD+ + 2 H2O <=> L-Glutamate + NADH + H+ (R00707, EC 1.2.1.88). Catalysed by RHH-type transcriptional regulator, proline utilization regulon repressor / proline dehydrogenase / delta 1-pyrroline-5-carboxylate dehydrogenase: RR42_m4098.
L-Proline => Hydroxyproline. L-Proline + 2-Oxoglutarate + Oxygen <=> Hydroxyproline + Succinate + CO2 (R01252, EC 1.14.11.2). Catalysed by prolyl 4-hydroxylase: RR42_m3645.
L-1-Pyrroline-3-hydroxy-5-carboxylate => Hydroxyproline. Hydroxyproline + NAD+ <=> L-1-Pyrroline-3-hydroxy-5-carboxylate + NADH + H+ (R03291, EC 1.5.1.2). Catalysed by pyrroline-5-carboxylate reductase: RR42_m3533.
L-1-Pyrroline-3-hydroxy-5-carboxylate => Hydroxyproline. Hydroxyproline + NADP+ <=> L-1-Pyrroline-3-hydroxy-5-carboxylate + NADPH + H+ (R03293, EC 1.5.1.2). Catalysed by pyrroline-5-carboxylate reductase: RR42_m3533.
L-4-Hydroxyglutamate semialdehyde => L-erythro-4-Hydroxyglutamate. L-erythro-4-Hydroxyglutamate + NADH + H+ <=> L-4-Hydroxyglutamate semialdehyde + NAD+ + H2O (R05051, EC 1.2.1.88). Catalysed by RHH-type transcriptional regulator, proline utilization regulon repressor / proline dehydrogenase / delta 1-pyrroline-5-carboxylate dehydrogenase: RR42_m4098.
L-erythro-4-Hydroxyglutamate => (4R)-4-Hydroxy-2-oxoglutarate. L-erythro-4-Hydroxyglutamate + 2-Oxoglutarate <=> (4R)-4-Hydroxy-2-oxoglutarate + L-Glutamate (R05052, EC 2.6.1.1). Catalysed by aspartate aminotransferase: RR42_s3049.
L-erythro-4-Hydroxyglutamate => (4R)-4-Hydroxy-2-oxoglutarate. D-Aspartate + (4R)-4-Hydroxy-2-oxoglutarate <=> Oxaloacetate + L-erythro-4-Hydroxyglutamate (R05053, EC 2.6.1.21). Catalysed by D-alanine transaminase: RR42_s0445.
L-1-Pyrroline-3-hydroxy-5-carboxylate => L-erythro-4-Hydroxyglutamate. L-1-Pyrroline-3-hydroxy-5-carboxylate + NAD+ + 2 H2O <=> L-erythro-4-Hydroxyglutamate + NADH + H+ (R04444, EC 1.2.1.88). Catalysed by RHH-type transcriptional regulator, proline utilization regulon repressor / proline dehydrogenase / delta 1-pyrroline-5-carboxylate dehydrogenase: RR42_m4098.
L-1-Pyrroline-3-hydroxy-5-carboxylate => L-erythro-4-Hydroxyglutamate. L-1-Pyrroline-3-hydroxy-5-carboxylate + NADP+ + 2 H2O <=> L-erythro-4-Hydroxyglutamate + NADPH + H+ (R04445, EC 1.2.1.88). Catalysed by RHH-type transcriptional regulator, proline utilization regulon repressor / proline dehydrogenase / delta 1-pyrroline-5-carboxylate dehydrogenase: RR42_m4098.
1-Pyrroline-2-carboxylate => L-Proline. L-Proline + NAD+ <=> 1-Pyrroline-2-carboxylate + NADH + H+ (R01246, EC 1.5.1.1). Catalysed by 1-piperideine-2-carboxylate/1-pyrroline-2-carboxylate reductase [NAD(P)H]: RR42_m4138.
1-Pyrroline-2-carboxylate => L-Proline. L-Proline + NADP+ <=> 1-Pyrroline-2-carboxylate + NADPH + H+ (R01249, EC 1.5.1.1). Catalysed by 1-piperideine-2-carboxylate/1-pyrroline-2-carboxylate reductase [NAD(P)H]: RR42_m4138.
L-Ornithine <=> L-Proline. L-Ornithine <=> L-Proline + Ammonia (R00671, EC 4.3.1.12). Catalysed by ornithine cyclodeaminase: RR42_m0815, RR42_s1855.
Peptide => L-Proline. Peptide + H2O <=> L-Proline + Peptide (R00135, EC 3.4.11.5). Catalysed by proline iminopeptidase: RR42_m2312, RR42_m3399.

## Compounds on the reference map, across all species
Peptide; S-Adenosyl-L-methionine; Pyruvate; L-Glutamate; Glyoxylate; L-Arginine; L-Ornithine; Urea; Putrescine; L-Proline; Agmatine; Sarcosine; p-Coumaroyl-CoA; Creatine; Spermidine; 4-Aminobutanoate; Feruloyl-CoA; 5-Aminopentanoate; N-Carbamoylputrescine; L-Aspartate 4-semialdehyde; Nitric oxide; 4-Aminobutyraldehyde; Guanidinoacetate; Spermine; D-Proline; Creatinine; Homocarnosine; 1,3-Diaminopropane; 4-Guanidinobutanoate; N-Carbamoylsarcosine; 5-Amino-2-oxopentanoic acid; S-Adenosylmethioninamine; Hydroxyproline; L-Glutamate 5-semialdehyde; N-Acetyl-L-glutamate 5-semialdehyde; Nopaline; Phosphocreatine; N-Methylhydantoin; 4-Guanidinobutanal; N-Acetylputrescine; 4-Acetamidobutanoate; 4-Guanidinobutanamide; Phosphoguanidinoacetate; L-Glutamyl 5-phosphate; N2-Succinyl-L-arginine; Norspermidine; N2-Succinyl-L-ornithine; 1-Pyrroline-2-carboxylate; 5-Guanidino-2-oxopentanoate; (S)-1-Pyrroline-5-carboxylate; Octopine; L-1-Pyrroline-3-hydroxy-5-carboxylate; trans-3-Hydroxy-L-proline; N-Succinyl-L-glutamate; N-Succinyl-L-glutamate 5-semialdehyde; N(omega)-Hydroxyarginine; N4-Acetylaminobutanal; L-4-Hydroxyglutamate semialdehyde; L-Arginine phosphate; (4R)-4-Hydroxy-2-oxoglutarate; L-erythro-4-Hydroxyglutamate; Feruloylputrescine; gamma-L-Glutamylputrescine; gamma-Glutamyl-gamma-aminobutyraldehyde; 4-(L-gamma-Glutamylamino)butanoate; Carboxyspermidine; Carboxynorspermidine; p-Coumaroylputrescine; cis-3-Hydroxy-L-proline

## Modules complete in this genome
Proline biosynthesis, glutamate => proline (M00015)
Proline degradation, proline => glutamate (M00970)

## Related pathways
Citrate cycle (TCA cycle); Arginine biosynthesis; Alanine, aspartate and glutamate metabolism; Glycine, serine and threonine metabolism; Cysteine and methionine metabolism; Lysine degradation; beta-Alanine metabolism; D-Amino acid metabolism; Glutathione metabolism; Glyoxylate and dicarboxylate metabolism; Butanoate metabolism; Pantothenate and CoA biosynthesis
